# O-Antigen nucleotide sugar biosynthesis - Dyella kyungheensis
KEGG pathway dky00541
Organism: Dyella kyungheensis (Prokaryotes > Bacteria > other Gammaproteobacteria > Dyella)
Projected from a reference pathway through KEGG orthologs, so not all of it need apply to this organism.
Only part of this genome's gene assignments is listed here.
Class: Metabolism > Glycan biosynthesis and metabolism

CMP-KDO biosynthesis, ribulose-5P => CMP-KDO (module M00063, complete in this genome):
1. D-Ribulose 5-phosphate <=> D-Arabinose 5-phosphate. Reaction R01530.
2. D-Arabinose 5-phosphate => 3-Deoxy-D-manno-octulosonate 8-phosphate. 3-Deoxy-D-manno-octulosonate 8-phosphate + Orthophosphate <=> Phosphoenolpyruvate + D-Arabinose 5-phosphate + H2O (R03254, EC 2.5.1.55). Catalysed by 2-dehydro-3-deoxyphosphooctonate aldolase (KDO 8-P synthase): kdsA (ACN9MB_08810).
3. 3-Deoxy-D-manno-octulosonate 8-phosphate => 3-Deoxy-D-manno-octulosonate. Reaction R03350.
4. 3-Deoxy-D-manno-octulosonate => CMP-3-deoxy-D-manno-octulosonate. CTP + 3-Deoxy-D-manno-octulosonate <=> Diphosphate + CMP-3-deoxy-D-manno-octulosonate (R03351, EC 2.7.7.38). Catalysed by 3-deoxy-manno-octulosonate cytidylyltransferase (CMP-KDO synthetase): kdsB (ACN9MB_11905).

dTDP-L-Rha biosynthesis, Glc-1P => dTDP-L-Rha (module M00793, complete in this genome):
1. D-Glucose 1-phosphate => dTDP-glucose. Reaction R02328.
2. dTDP-glucose => dTDP-4-oxo-6-deoxy-D-glucose. dTDP-glucose <=> dTDP-4-oxo-6-deoxy-D-glucose + H2O (R06513, EC 4.2.1.46). Catalysed by dTDP-glucose 4,6-dehydratase: rfbB (ACN9MB_04140).
3. dTDP-4-oxo-6-deoxy-D-glucose => dTDP-4-dehydro-beta-L-rhamnose. Reaction R06514.
4. dTDP-4-dehydro-beta-L-rhamnose => dTDP-L-rhamnose. dTDP-L-rhamnose + NADP+ <=> dTDP-4-dehydro-beta-L-rhamnose + NADPH + H+ (R02777, EC 1.1.1.133). Catalysed by dTDP-4-dehydrorhamnose reductase: rfbD (ACN9MB_04125).

CDP-Abe biosynthesis, Glc-1P => CDP-Abe (module M01030, partly present):
1. D-Glucose 1-phosphate <=> CDP-glucose. CTP + D-Glucose 1-phosphate <=> Diphosphate + CDP-glucose (R00956, EC 2.7.7.33). Catalysed by glucose-1-phosphate cytidylyltransferase: rfbF (ACN9MB_04225).
2. CDP-glucose => CDP-4-dehydro-6-deoxy-D-glucose. CDP-glucose <=> CDP-4-dehydro-6-deoxy-D-glucose + H2O (R02426, EC 4.2.1.45). Catalysed by CDP-glucose 4,6-dehydratase: rfbG (ACN9MB_04210).
3. CDP-4-dehydro-6-deoxy-D-glucose => CDP-4-dehydro-3,6-dideoxy-D-glucose. Reaction R03391 or R03392.
4. CDP-4-dehydro-3,6-dideoxy-D-glucose => CDP-abequose. Reaction R08711.

Further reactions:
- GDP-4-dehydro-6-deoxy-D-mannose => GDP-L-fucose. GDP-L-fucose + NADP+ <=> GDP-4-dehydro-6-deoxy-D-mannose + NADPH + H+ (R05692, EC 1.1.1.271). Catalysed by GDP-L-fucose synthase: fcl (ACN9MB_04205), fcl (ACN9MB_05395).
- D-Glucose 1-phosphate <=> UDP-glucose. UTP + D-Glucose 1-phosphate <=> Diphosphate + UDP-glucose (R00289, EC 2.7.7.9). Catalysed by UTP--glucose-1-phosphate uridylyltransferase: galU (ACN9MB_12775).
- N-Acetyl-alpha-D-glucosamine 1-phosphate => UDP-N-acetyl-alpha-D-glucosamine. UTP + N-Acetyl-alpha-D-glucosamine 1-phosphate <=> Diphosphate + UDP-N-acetyl-alpha-D-glucosamine (R00416, EC 2.7.7.23). Catalysed by bifunctional UDP-N-acetylglucosamine pyrophosphorylase / glucosamine-1-phosphate N-acetyltransferase: glmU (ACN9MB_21540).

Modules complete in this genome:
- CMP-KDO biosynthesis, ribulose-5P => CMP-KDO (M00063)
- dTDP-L-Rha biosynthesis, Glc-1P => dTDP-L-Rha (M00793)
